Tetrahydrofolate interconversion in Microbacterium lacticum

Class: One-carbon metabolism. Proteins placed by automatic annotation (unreviewed entries).

Member: glycine hydroxymethyltransferase (EC 2.1.2.1). Genes: glyA (FHX68_2987, A0A4Y3UIK5)
  (6R)-5,10-methylene-5,6,7,8-tetrahydrofolate + glycine + H2O = (6S)-5,6,7,8-tetrahydrofolate + L-serine [RHEA:15481]
Member: methenyltetrahydrofolate cyclohydrolase (EC 3.5.4.9); methylenetetrahydrofolate dehydrogenase (NADP(+)) (EC 1.5.1.5). Genes: folD (FHX68_2986, A0A4Y3ULZ6)
  (6R)-5,10-methenyltetrahydrofolate + H2O = (6R)-10-formyltetrahydrofolate + H(+) [RHEA:23700]
  (6R)-5,10-methylene-5,6,7,8-tetrahydrofolate + NADP(+) = (6R)-5,10-methenyltetrahydrofolate + NADPH [RHEA:22812]
